7-cyano-7-deazaguanine biosynthesis in Acetivibrio saccincola

Class: Purine metabolism. Proteins placed by automatic annotation (unreviewed entries).

Member: 6-carboxytetrahydropterin synthase (EC 4.1.2.50). Genes: queD (HVS_12030, A0A2K9E768)
  7,8-dihydroneopterin 3'-triphosphate + H2O = 6-carboxy-5,6,7,8-tetrahydropterin + triphosphate + acetaldehyde + 2 H(+) [RHEA:27966]
Member: 7-carboxy-7-deazaguanine synthase (EC 4.3.99.3). Genes: queE (HVS_12025, A0A2K9E3H8)
  6-carboxy-5,6,7,8-tetrahydropterin + H(+) = 7-carboxy-7-carbaguanine + NH4(+) [RHEA:27974]
Member: 7-cyano-7-deazaguanine synthase (EC 6.3.4.20). Genes: queC (HVS_12035, A0A2K9E4G6)
  7-carboxy-7-carbaguanine + NH4(+) + 2 ATP = 7-cyano-7-carbaguanine + 2 AMP + 2 diphosphate + 2 H(+) [RHEA:27982]
